A KEGG organism pathway
Organism: Haematospirillum jordaniae (Prokaryotes > Bacteria > Alphaproteobacteria > Haematospirillum)
Projected from a reference pathway through KEGG orthologs, so not all of it need apply to this organism.

Reaction sequence 1
1) GTP => Formamidopyrimidine nucleoside triphosphate. GTP + H2O <=> Formamidopyrimidine nucleoside triphosphate (R00428, EC 3.5.4.16). Catalysed by GTP cyclohydrolase IA: AY555_02170.
2) Formamidopyrimidine nucleoside triphosphate => 2,5-Diaminopyrimidine nucleoside triphosphate. Formamidopyrimidine nucleoside triphosphate + H2O <=> 2,5-Diaminopyrimidine nucleoside triphosphate + Formate (R05046, EC 3.5.4.16). Catalysed by GTP cyclohydrolase IA: AY555_02170.
3) 2,5-Diaminopyrimidine nucleoside triphosphate <=> 2,5-Diamino-6-(5'-triphosphoryl-3',4'-trihydroxy-2'-oxopentyl)-amino-4-oxopyrimidine (R05048, EC 3.5.4.16). Catalysed by GTP cyclohydrolase IA: AY555_02170.
4) 2,5-Diamino-6-(5'-triphosphoryl-3',4'-trihydroxy-2'-oxopentyl)-amino-4-oxopyrimidine => 7,8-Dihydroneopterin 3'-triphosphate. 7,8-Dihydroneopterin 3'-triphosphate + H2O <=> 2,5-Diamino-6-(5'-triphosphoryl-3',4'-trihydroxy-2'-oxopentyl)-amino-4-oxopyrimidine (R04639, EC 3.5.4.16). Catalysed by GTP cyclohydrolase IA: AY555_02170.
5) 7,8-Dihydroneopterin 3'-triphosphate => 6-Carboxy-5,6,7,8-tetrahydropterin. 7,8-Dihydroneopterin 3'-triphosphate + H2O <=> 6-Carboxy-5,6,7,8-tetrahydropterin + Acetaldehyde + Triphosphate (R09959, EC 4.1.2.50). Catalysed by 6-pyruvoyltetrahydropterin/6-carboxytetrahydropterin synthase: AY555_02215.
6) 6-Carboxy-5,6,7,8-tetrahydropterin => 7-Carboxy-7-carbaguanine. 6-Carboxy-5,6,7,8-tetrahydropterin <=> 7-Carboxy-7-carbaguanine + Ammonia (R10002, EC 4.3.99.3). Catalysed by 7-carboxy-7-deazaguanine synthase: AY555_02210.
7) 7-Carboxy-7-carbaguanine => 7-Cyano-7-carbaguanine. 2 ATP + Ammonia + 7-Carboxy-7-carbaguanine <=> 2 AMP + 2 Diphosphate + 7-Cyano-7-carbaguanine (R09978, EC 6.3.4.20). Catalysed by 7-cyano-7-deazaguanine synthase: AY555_02205.
8) 7-Cyano-7-carbaguanine => 7-Aminomethyl-7-carbaguanine. 7-Aminomethyl-7-carbaguanine + 2 NADP+ <=> 7-Cyano-7-carbaguanine + 2 NADPH + 2 H+ (R07605, EC 1.7.1.13). Catalysed by 7-cyano-7-deazaguanine reductase: AY555_05045.

Reaction sequence 2 (genes listed for only part of it)
1) GTP => Formamidopyrimidine nucleoside triphosphate. Reaction R00428 (AY555_02170), as in step 1 of reaction sequence 1.
2) Formamidopyrimidine nucleoside triphosphate => 2,5-Diaminopyrimidine nucleoside triphosphate. Reaction R05046 (AY555_02170), as in step 2 of reaction sequence 1.
3) 2,5-Diaminopyrimidine nucleoside triphosphate => 2,5-Diamino-6-(5'-triphosphoryl-3',4'-trihydroxy-2'-oxopentyl)-amino-4-oxopyrimidine. Reaction R05048 (AY555_02170), as in step 3 of reaction sequence 1.
4) 2,5-Diamino-6-(5'-triphosphoryl-3',4'-trihydroxy-2'-oxopentyl)-amino-4-oxopyrimidine => 7,8-Dihydroneopterin 3'-triphosphate. Reaction R04639 (AY555_02170), as in step 4 of reaction sequence 1.
5) 7,8-Dihydroneopterin 3'-triphosphate => Dihydroneopterin phosphate. Reaction R04638. No gene is listed for this step.
6) Dihydroneopterin phosphate => 7,8-Dihydroneopterin. Reaction R04621. No gene is listed for this step.
7) 7,8-Dihydroneopterin => 6-(Hydroxymethyl)-7,8-dihydropterin. 7,8-Dihydroneopterin <=> Glycolaldehyde + 6-(Hydroxymethyl)-7,8-dihydropterin (R03504, EC 4.1.2.25). Catalysed by 7,8-dihydroneopterin aldolase/epimerase/oxygenase: AY555_01555.
8) 6-(Hydroxymethyl)-7,8-dihydropterin => 6-Hydroxymethyl-7,8-dihydropterin diphosphate. ATP + 6-(Hydroxymethyl)-7,8-dihydropterin <=> AMP + 6-Hydroxymethyl-7,8-dihydropterin diphosphate (R03503, EC 2.7.6.3). Catalysed by 2-amino-4-hydroxy-6-hydroxymethyldihydropteridine diphosphokinase: AY555_08830.
9) From the product of step 7: 6-(Hydroxymethyl)-7,8-dihydropterin => Dihydropteroate. 6-(Hydroxymethyl)-7,8-dihydropterin + 4-Aminobenzoate <=> Dihydropteroate + H2O (R03066, EC 2.5.1.15). Catalysed by dihydropteroate synthase: AY555_07520.
10) From the product of step 8: 6-Hydroxymethyl-7,8-dihydropterin diphosphate => Dihydropteroate. 6-Hydroxymethyl-7,8-dihydropterin diphosphate + 4-Aminobenzoate <=> Diphosphate + Dihydropteroate (R03067, EC 2.5.1.15). Catalysed by dihydropteroate synthase: AY555_07520.
11) Dihydropteroate => Dihydrofolate. ATP + Dihydropteroate + L-Glutamate <=> ADP + Orthophosphate + Dihydrofolate (R02237, EC 6.3.2.12, 6.3.2.17). Catalysed by dihydrofolate synthase / folylpolyglutamate synthase: AY555_01375.
12) Dihydrofolate <=> Tetrahydrofolate. Tetrahydrofolate + NAD+ <=> Dihydrofolate + NADH + H+ (R00936, EC 1.5.1.3). Catalysed by dihydrofolate reductase: AY555_05680. Alternatively: Tetrahydrofolate + NADP+ <=> Dihydrofolate + NADPH + H+ (R00939, EC 1.5.1.3). Catalysed by dihydrofolate reductase: AY555_05680.

Further reactions
  GTP => 2,5-Diamino-6-(5-phospho-D-ribosylamino)pyrimidin-4(3H)-one. GTP + 4 H2O <=> Formate + 2,5-Diamino-6-(5-phospho-D-ribosylamino)pyrimidin-4(3H)-one + 2 Orthophosphate (R00425, EC 3.5.4.25). Catalysed by GTP cyclohydrolase II: AY555_03490; 3,4-dihydroxy 2-butanone 4-phosphate synthase / GTP cyclohydrolase II: AY555_08170.
  7,8-Dihydroneopterin 3'-triphosphate => 6-Pyruvoyltetrahydropterin. 7,8-Dihydroneopterin 3'-triphosphate <=> 6-Pyruvoyltetrahydropterin + Triphosphate (R04286, EC 4.2.3.12). Catalysed by 6-pyruvoyltetrahydropterin/6-carboxytetrahydropterin synthase: AY555_02215.
  7,8-Dihydroneopterin => 7,8-Dihydroxanthopterin. 7,8-Dihydroneopterin + Oxygen <=> 7,8-Dihydroxanthopterin + Formate + Glycolaldehyde (R11037, EC 1.13.11.81). Catalysed by 7,8-dihydroneopterin aldolase/epimerase/oxygenase: AY555_01555.
  7,8-Dihydroneopterin <=> 7,8-Dihydromonapterin (R11073, EC 5.1.99.8). Catalysed by 7,8-dihydroneopterin aldolase/epimerase/oxygenase: AY555_01555.
  Dihydrofolate <=> Folate. Dihydrofolate + NAD+ <=> Folate + NADH + H+ (R02235, EC 1.5.1.3). Catalysed by dihydrofolate reductase: AY555_05680.
  Folate => Tetrahydrofolate. Tetrahydrofolate + 2 NAD+ <=> Folate + 2 NADH + 2 H+ (R00937, EC 1.5.1.3). Catalysed by dihydrofolate reductase: AY555_05680.
  Tetrahydrofolate <=> THF-L-glutamate. ATP + Tetrahydrofolate + L-Glutamate <=> ADP + Orthophosphate + THF-L-glutamate (R00942, EC 6.3.2.17). Catalysed by dihydrofolate synthase / folylpolyglutamate synthase: AY555_01375.
  Folate => Tetrahydrofolate. Tetrahydrofolate + 2 NADP+ <=> Folate + 2 NADPH + 2 H+ (R00940, EC 1.5.1.3). Catalysed by dihydrofolate reductase: AY555_05680.
  Dihydrofolate <=> Folate. Dihydrofolate + NADP+ <=> Folate + NADPH + H+ (R02236, EC 1.5.1.3). Catalysed by dihydrofolate reductase: AY555_05680.
  4a-Hydroxytetrahydrobiopterin => Dihydrobiopterin. 4a-Hydroxytetrahydrobiopterin <=> Dihydrobiopterin + H2O (R04734, EC 4.2.1.96). Catalysed by 4a-hydroxytetrahydrobiopterin dehydratase: AY555_03410.
  7,8-Dihydrobiopterin => Tetrahydrobiopterin. Tetrahydrobiopterin + NADP+ <=> 7,8-Dihydrobiopterin + NADPH + H+ (R11765, EC 1.5.1.3). Catalysed by dihydrofolate reductase: AY555_05680.
  Chorismate => 4-Amino-4-deoxychorismate. Chorismate + L-Glutamine <=> 4-Amino-4-deoxychorismate + L-Glutamate (R01716, EC 2.6.1.85). Catalysed by para-aminobenzoate synthetase component I: AY555_03980.
  THF-polyglutamate <=> THF-polyglutamate. ATP + THF-polyglutamate(n) + L-Glutamate <=> ADP + Orthophosphate + THF-polyglutamate(n+1) (R04241, EC 6.3.2.17). Catalysed by dihydrofolate synthase / folylpolyglutamate synthase: AY555_01375.

Name of this pathway: Folate biosynthesis - Haematospirillum jordaniae
KEGG pathway hjo00790
Class: Metabolism > Metabolism of cofactors and vitamins

Modules complete in this genome
  PreQ1 biosynthesis, GTP => 7-Aminomethyl-7-deazaguanine (M00988)
